Chlorella Ohadii GEM (fayazsoleymani/c_ohadii_GEM): genome-scale metabolic model of Chlorella ohadii (continued)
- allantoin degradation to ureidoglycolate I (urea producing): 1, 1
- phenylethylamine degradation I: 1, 1
- spirilloxanthin and 2,2'-diketo-spirilloxanthin biosynthesis: 1, 1
- methylglyoxal degradation IV: 1, 3
- D-glucuronate degradation I: 1, 1
- 4-hydroxyindole-3-carbonyl nitrile biosynthesis: 1, 1
- L-arabinose degradation IV: 1, 5
- glycolate and glyoxylate degradation II: 1, 5
- chitin derivatives degradation: 1, 1
- tylosin biosynthesis: 1, 1
- androgen biosynthesis: 1, 1
- L-threonine degradation II: 1, 1
- extended VTC2 cycle: 1, 1
- 4-aminobutanoate degradation IV: 1, 1
- N-methylpyrrolidone degradation: 1, 1
- 5-deoxystrigol biosynthesis: 1, 1
- urate conversion to allantoin II: 1, 1
- methylquercetin biosynthesis: 1, 1
- polymethylated quercetin biosynthesis: 1, 1
- quercetin sulfate biosynthesis: 1, 1
- glucosinolate biosynthesis from hexahomomethionine: 1, 1
- gibberellin biosynthesis III (early C-13 hydroxylation): 1, 1
- L-asparagine degradation I: 1, 1
- superpathway of L-aspartate and L-asparagine biosynthesis: 1, 1
- pyrimidine ribonucleosides salvage III: 1, 1
- 3-methylthiopropanoate biosynthesis: 1, 1
- artemisinin and arteannuin B biosynthesis: 1, 1
- free phenylpropanoid acid biosynthesis: 1, 1
- nonaprenyl diphosphate biosynthesis II: 1, 1
- 10,13-epoxy-11-methyl-octadecadienoate biosynthesis: 1, 1
- omega-sulfo-II-dihydromenaquinone-9 biosynthesis: 1, 1
- phosphatidate biosynthesis (yeast): 1, 1
- ABH and Lewis epitopes biosynthesis from type 1 precursor disaccharide: 1, 1
- biosynthesis of Lewis epitopes (H. pylori): 1, 1
- L-glutamate degradation IX (via 4-aminobutanoate): 1, 2
- L-cysteine degradation III: 1, 2
- pyruvate fermentation to opines: 1, 1
- indole glucosinolate activation (intact plant cell): 1, 1
- cyanuric acid degradation I: 1, 3
- cyanuric acid degradation II: 1, 3
- (aminomethyl)phosphonate degradation: 1, 1
- adenine and adenosine salvage I: 1, 1
- glyphosate degradation III: 1, 1
- chlorophyll a degradation I: 1, 1
- allopregnanolone biosynthesis: 1, 1
- digitoxigenin biosynthesis: 1, 1
- acyl-CoA hydrolysis: 1, 2
- phthiocerol biosynthesis: 1, 1
- protein O-[N-acetyl]-glucosylation: 1, 1
- adenine and adenosine salvage VI: 1, 1
- 4-hydroxybenzoate biosynthesis II (bacteria): 1, 1
- p-HBAD biosynthesis: 1, 1
- polybrominated dihydroxylated diphenyl ethers biosynthesis: 1, 1
- polybrominated phenols biosynthesis: 1, 1
- spongiadioxin C biosynthesis: 1, 1
- ubiquinol-8 biosynthesis (eukaryotic): 1, 1
- wax esters biosynthesis I: 1, 1
- oleate beta-oxidation (reductase-dependent, yeast): 1, 1
- monoacylglycerol metabolism (yeast): 1, 1
- 8-amino-7-oxononanoate biosynthesis III: 1, 1
- lactose degradation III: 1, 3
- adlupulone and adhumulone biosynthesis: 1, 1
- L-methionine salvage cycle II (plants): 1, 1
- D-arabitol degradation: 1, 1
- D-xylose degradation I: 1, 1
- xylitol degradation: 1, 1
- di-myo-inositol phosphate biosynthesis: 1, 1
- mycothiol biosynthesis: 1, 1
- L-phenylalanine degradation V: 1, 1
- succinate fermentation to butanoate: 1, 1
- CMP phosphorylation: 1, 1
- muropeptide degradation: 1, 1
- UTP and CTP dephosphorylation II: 1, 1
- purine deoxyribonucleosides degradation I: 1, 1
- purine deoxyribonucleosides degradation II: 1, 1
- serotonin degradation: 1, 3
- homotaurine degradation: 1, 1
- gamma-glutamyl cycle: 1, 2
- quinate degradation I: 1, 1
- quinate degradation II: 1, 1
- choline degradation I: 1, 1
- choline degradation IV: 1, 1
- glycine betaine biosynthesis I (Gram-negative bacteria): 1, 1
- glycine betaine biosynthesis II (Gram-positive bacteria): 1, 1
- glycine betaine biosynthesis III (plants): 1, 1
- L-methionine biosynthesis III: 1, 2
- L-methionine salvage from L-homocysteine: 1, 2
- L-tryptophan degradation I (via anthranilate): 1, 1
- chitin degradation I (archaea): 1, 1
- L-serine biosynthesis I: 1, 1
- choline biosynthesis III: 1, 1
- beta-carboline biosynthesis: 1, 1
- hydroxycinnamic acid serotonin amides biosynthesis: 1, 1
- psilocybin biosynthesis: 1, 1
- pyrimidine ribonucleosides salvage II: 1, 2
- guanine and guanosine salvage: 1, 1
- guanine and guanosine salvage II: 1, 1
- UDP-alpha-D-glucuronate biosynthesis (from UDP-glucose): 1, 2
- teichuronic acid biosynthesis (B. subtilis 168): 1, 2
- dimethylsulfoniopropanoate biosynthesis III (algae): 1, 1
- dTDP-L-mycarose biosynthesis: 1, 2
- ethylmalonyl-CoA pathway: 1, 1
- UDP-alpha-D-xylose biosynthesis: 1, 1
- di-trans,poly-cis-undecaprenyl phosphate biosynthesis: 1, 1
- urate conversion to allantoin I: 1, 1
- dopamine degradation: 1, 3
- L-carnitine degradation III: 1, 5
- L-malate degradation II: 1, 5
- 4-amino-2-methyl-5-diphosphomethylpyrimidine biosynthesis: 1, 1
- alkane biosynthesis II: 1, 7
- long chain fatty acid ester synthesis (engineered): 1, 7
- long-chain fatty acid activation: 1, 7
- phosphatidylcholine acyl editing: 1, 7
- wax esters biosynthesis II: 1, 7
- CMP-N-acetylneuraminate biosynthesis I (eukaryotes): 1, 1
- cycloartenol biosynthesis: 1, 1
- glucosinolate biosynthesis from phenylalanine: 1, 1
- L-threonine degradation V: 1, 2
- colupulone and cohumulone biosynthesis: 1, 1
- 2-amino-3-hydroxycyclopent-2-enone biosynthesis: 1, 1
- allantoin degradation IV (anaerobic): 1, 2
- magnoflorine biosynthesis: 1, 1
- assimilatory sulfate reduction I: 1, 2
- VTC2 cycle: 1, 1
- CMP-8-amino-3,8-dideoxy-D-manno-octulosonate biosynthesis: 1, 1
- UDP-beta-L-arabinose biosynthesis II (from beta-L-arabinose): 1, 1
- oxalate degradation II: 1, 1
- oxalate degradation III: 1, 1
- cholesterol degradation to androstenedione I (cholesterol oxidase): 1, 1
- cholesterol degradation to androstenedione II (cholesterol dehydrogenase): 1, 1
- jasmonoyl-L-isoleucine inactivation: 1, 2
- putrescine biosynthesis III: 1, 2
- superpathway of ornithine degradation: 1, 2
- sulfolactate degradation III: 1, 1
- dhurrin degradation: 1, 3
- chrysoeriol biosynthesis: 1, 1
- tricin biosynthesis: 1, 1
- 2'-deoxymugineic acid phytosiderophore biosynthesis: 1, 1
- S-adenosyl-L-methionine biosynthesis: 1, 1
- heparin degradation: 1, 1
- farnesylcysteine salvage pathway: 1, 1
- NAD phosphorylation and dephosphorylation: 1, 4
- NAD phosphorylation and transhydrogenation: 1, 4
- mannosylglucosylglycerate biosynthesis I: 1, 1
- queuosine biosynthesis II (queuine salvage): 1, 3
- furaneol and mesifurane biosynthesis: 1, 3
- L-alanine biosynthesis III: 1, 2
- tRNA-uridine 2-thiolation (mammalian mitochondria): 1, 2
- tRNA-uridine 2-thiolation (thermophilic bacteria): 1, 2
- starch degradation I: 1, 3
- ergothioneine biosynthesis II (fungi): 1, 1
- neurosporaxanthin biosynthesis: 1, 1
- aspirin triggered resolvin E biosynthesis: 1, 1
- taurine biosynthesis II: 1, 1
- 7-dehydroporiferasterol biosynthesis: 1, 1
- pyrimidine deoxyribonucleosides degradation: 1, 1
- L-lysine degradation I: 1, 1
- 10-trans-heptadecenoyl-CoA degradation (reductase-dependent, yeast): 1, 1
- glutathione biosynthesis: 1, 1
- L-glutamate biosynthesis IV: 1, 1
- ammonia assimilation cycle I: 1, 1
- adenine and adenosine salvage V: 1, 1
- adenosine nucleotides degradation II: 1, 1
- purine ribonucleosides degradation: 1, 1
- L-methionine degradation II: 1, 1
- L-phenylalanine biosynthesis III (cytosolic, plants): 1, 2
- 2-nitrobenzoate degradation I: 1, 1
- 2-nitrobenzoate degradation II: 1, 1
- glycosaminoglycan-protein linkage region biosynthesis: 1, 1
- cis-zeatin biosynthesis: 1, 1
- chlorogenic acid biosynthesis I: 1, 1
- scopoletin biosynthesis: 1, 1
- camalexin biosynthesis: 1, 1
- N6-L-threonylcarbamoyladenosine37-modified tRNA biosynthesis: 1, 1
- arachidonate biosynthesis I (6-desaturase, lower eukaryotes): 1, 1
- uracil degradation I (reductive): 1, 1
- creatinine degradation I: 1, 1
- creatinine degradation II: 1, 1
- fatty acid beta-oxidation IV (unsaturated, even number): 1, 1
- base-degraded thiamine salvage: 1, 1
- tRNA splicing II: 1, 4
- aldoxime degradation: 1, 1
- methylglyoxal degradation III: 1, 4
- (5R)-carbapenem carboxylate biosynthesis: 1, 1
- protein S-nitrosylation and denitrosylation: 1, 1
- (3R)-linalool biosynthesis: 1, 3
- (3S)-linalool biosynthesis: 1, 3
- geranyl diphosphate biosynthesis: 1, 3
- ipsdienol biosynthesis: 1, 3
- linalool biosynthesis I: 1, 3
- mono-trans, poly-cis decaprenyl phosphate biosynthesis: 1, 3
- viridicatumtoxin biosynthesis: 1, 3
- beta-alanine biosynthesis IV: 1, 3
- alpha-tocopherol degradation: 1, 1
- PRPP biosynthesis: 1, 1
- L-glutamate degradation I: 1, 1
- L-glutamate degradation V (via hydroxyglutarate): 1, 1
- ethylene biosynthesis IV (engineered): 1, 1
- 4-aminobenzoate biosynthesis: 1, 1
- methylglyoxal degradation VI: 1, 1
- pyrethrin I biosynthesis: 1, 1
- phosphopantothenate biosynthesis II: 1, 1
- superpathway of coenzyme A biosynthesis III (mammals): 1, 1
- alkane biosynthesis I: 1, 2
- iron reduction and absorption: 1, 3
- 2-oxoglutarate decarboxylation to succinyl-CoA: 1, 2
- FR-900098 and FR-33289 antibiotics biosynthesis: 1, 3
- phytol salvage pathway: 1, 2
- L-glutamate degradation VII (to butanoate): 1, 1
- isopropanol biosynthesis (engineered): 1, 1
- pyruvate fermentation to acetate I: 1, 1
- pyruvate fermentation to acetate III: 1, 1
- pyruvate fermentation to acetate VII: 1, 1
- pyruvate fermentation to acetone: 1, 1
- pyruvate fermentation to butanoate: 1, 1
- pyruvate fermentation to butanol I: 1, 1
- pyruvate fermentation to hexanol (engineered): 1, 1
- acylceramide biosynthesis: 1, 1
- lipoate biosynthesis and incorporation II: 1, 2
- lipoate biosynthesis and incorporation III (Bacillus): 1, 2
- (5Z)-dodecenoate biosynthesis II: 1, 1
- glutathione degradation (DUG pathway - yeast): 1, 1
- brassicicene C biosynthesis: 1, 1
- fusicoccin A biosynthesis: 1, 1
- geranylgeranyl diphosphate biosynthesis: 1, 1
- ophiobolin F biosynthesis: 1, 1
- paspaline biosynthesis: 1, 1
- plaunotol biosynthesis: 1, 1
- arsenate detoxification IV (mycothiol): 1, 1
- solasodine glycosylation: 1, 1
- aurachin A, B, C and D biosynthesis: 1, 1
- ectoine degradation: 1, 1
- chlorophyll a biosynthesis III: 1, 1
- oleate biosynthesis IV (anaerobic): 1, 1
- nicotinate degradation III: 1, 2
- alpha-linolenate biosynthesis I (plants and red algae): 1, 1
- ketogenesis: 1, 1
- mevalonate degradation: 1, 1
- 7-(3-amino-3-carboxypropyl)-wyosine biosynthesis: 1, 1
- methylwyosine biosynthesis: 1, 1
- delta-carotene biosynthesis: 1, 2
- NADH repair: 1, 1
- cardiolipin and phosphatidylethanolamine biosynthesis (Xanthomonas): 1, 1
- pyrimidine nucleobases salvage I: 1, 2
- [2Fe-2S] iron-sulfur cluster biosynthesis: 1, 1
- putrescine degradation I: 1, 1
- putrescine degradation V: 1, 1
- methylglyoxal degradation I: 1, 2
- pyruvate fermentation to acetate IV: 1, 1
- ammonia oxidation II (anaerobic): 1, 1
- nitrate reduction VII (denitrification): 1, 1
- nitrifier denitrification: 1, 1
- nitrite-dependent anaerobic methane oxidation: 1, 1
- L-glutamate biosynthesis III: 1, 4
- prenylated FMNH2 biosynthesis: 1, 1
- L-glutamine degradation I: 1, 2
- triacylglycerol degradation: 1, 4
- 10-cis-heptadecenoyl-CoA degradation (yeast): 1, 1
- protein O-mannosylation II (mammals, core M1 and core M2): 1, 1
- protein O-mannosylation III (mammals, core M3): 1, 1
- acyl carrier protein activation: 1, 1
- acyl carrier protein metabolism: 1, 1
- phosphate acquisition: 1, 3
- thioredoxin pathway: 1, 3
- bacteriochlorophyll a biosynthesis: 1, 1
- bacteriochlorophyll c biosynthesis: 1, 1
- bacteriochlorophyll d biosynthesis: 1, 1
- bacteriochlorophyll e biosynthesis: 1, 1
- lupulone and humulone biosynthesis: 1, 1
- sulfide oxidation IV (mitochondria): 1, 4
- sulfite oxidation IV: 1, 4
- (2S,3E)-2-amino-4-methoxy-but-3-enoate biosynthesis: 1, 1
- hydroxylated fatty acid biosynthesis (plants): 1, 1
- methanol oxidation to formaldehyde IV: 1, 1
- sulfur reduction III: 1, 1
- 3-amino-4,7-dihydroxy-coumarin biosynthesis: 1, 1
- ribose phosphorylation: 1, 2
- berberine biosynthesis: 1, 1
- coptisine biosynthesis: 1, 1
- epiberberine biosynthesis: 1, 1
- palmatine biosynthesis: 1, 1
- D-cycloserine biosynthesis: 1, 3
- L-cysteine biosynthesis VII (from S-sulfo-L-cysteine): 1, 3
- N-3-oxalyl-L-2,3-diaminopropanoate biosynthesis: 1, 3
- cis-vaccenate biosynthesis: 1, 1
- ammonia oxidation IV (autotrophic ammonia oxidizers): 1, 1
- sulfoacetaldehyde degradation III: 1, 1
- spinosyn A biosynthesis: 1, 1
- heparan sulfate degradation: 1, 1
- pyridoxal 5'-phosphate biosynthesis I: 1, 1
- 5-hydroxybenzimidazolyl adenosylcobamide biosynthesis from adenosylcobinamide-GDP: 1, 1
- phosphatidylinositol biosynthesis II (eukaryotes): 1, 1
- superpathway of phospholipid biosynthesis II (plants): 1, 1
- heme degradation V: 1, 1
- L-asparagine biosynthesis II: 1, 1
- 3-amino-5-hydroxybenzoate biosynthesis: 1, 1
- sorgoleone biosynthesis: 1, 1
- heme b biosynthesis II (oxygen-independent): 1, 3
- NAD salvage pathway IV (from nicotinamide riboside): 1, 2
- succinate to cytochrome bd oxidase electron transfer: 1, 3
- succinate to cytochrome bo oxidase electron transfer: 1, 3
- oleandomycin activation/inactivation: 1, 3
- ergosterol biosynthesis II: 1, 1
- L-arginine degradation III (arginine decarboxylase/agmatinase pathway): 1, 2
- putrescine biosynthesis I: 1, 2
- nickel cofactor biosynthesis: 1, 1
- sterol biosynthesis (methylotrophs): 1, 1
- glycerophosphodiester degradation: 1, 1
- flavonoid biosynthesis (in equisetum): 1, 1
- leukotriene biosynthesis: 1, 1
- anandamide biosynthesis I: 1, 1
- L-asparagine biosynthesis I: 1, 1
- galactolipid biosynthesis II: 1, 1
- superpathway of glycolysis and the Entner-Doudoroff pathway: 1, 1
- L-glutamate biosynthesis V: 1, 1
- ammonia assimilation cycle II: 1, 1
- complex N-linked glycan biosynthesis (vertebrates): 1, 2
- pyruvate fermentation to acetate II: 1, 6
- superpathway of glycolysis, pyruvate dehydrogenase, TCA, and glyoxylate bypass: 1, 6
- pyridoxal 5'-phosphate biosynthesis II: 1, 2
- pinobanksin biosynthesis: 1, 1
- guanosine nucleotides degradation II: 1, 2
- guanosine nucleotides degradation III: 1, 2
- heme degradation II: 1, 1
- phycoerythrobilin biosynthesis I: 1, 1
- phycoerythrobilin biosynthesis II: 1, 1
- phycourobilin biosynthesis: 1, 1
- phytochromobilin biosynthesis: 1, 1
- gibberellin biosynthesis I (non C-3, non C-13 hydroxylation): 1, 1
- anhydromuropeptides recycling I: 1, 1
- vancomycin resistance I: 1, 3
- heme a biosynthesis: 1, 1
- chlorobactene biosynthesis: 1, 2
- myxol-2' fucoside biosynthesis: 1, 1
- hypusine biosynthesis: 1, 1
- D-galactose detoxification: 1, 1
- UDP-alpha-D-galactose biosynthesis: 1, 1
- colanic acid building blocks biosynthesis: 1, 1
- mycolyl-arabinogalactan-peptidoglycan complex biosynthesis: 1, 1
- superpathway of UDP-glucose-derived O-antigen building blocks biosynthesis: 1, 1
- rutin degradation: 1, 1
- chitin degradation II (Vibrio): 1, 2
- chitin degradation III (Serratia): 1, 2
- nucleoside and nucleotide degradation (archaea): 1, 1
- cellulose degradation II (fungi): 1, 6
- L-glutamate biosynthesis I: 1, 1
- L-glutamine degradation II: 1, 1
- D-arabinose degradation III: 1, 4
- D-galactarate degradation II: 1, 4
- D-galacturonate degradation II: 1, 4
- D-glucarate degradation II: 1, 4
- D-glucuronate degradation II: 1, 4
- trans-4-hydroxy-L-proline degradation II: 1, 4
- glutathione-peroxide redox reactions: 1, 5
- L-asparagine degradation II: 1, 1
- beta-alanine biosynthesis III: 1, 2
- L-ascorbate degradation II (bacterial, aerobic): 1, 1
- L-ascorbate degradation III: 1, 1
- L-ascorbate degradation V: 1, 1
- dimethyl sulfide biosynthesis from methionine: 1, 1
- 4,4'-diapolycopenedioate biosynthesis: 1, 1
- hopanoid biosynthesis (bacteria): 1, 1
- staphyloxanthin biosynthesis: 1, 1
- nicotine degradation II (pyrrolidine pathway): 1, 2
- (S)-reticuline biosynthesis II: 1, 2
- Amaryllidacea alkaloids biosynthesis: 1, 2
- hydroxycinnamic acid tyramine amides biosynthesis: 1, 2
- methanofuran biosynthesis: 1, 2
- octopamine biosynthesis: 1, 2
- salicylate degradation I: 1, 1
- 2,4-dinitrotoluene degradation: 1, 1
- L-cysteine biosynthesis III (from L-homocysteine): 1, 3
- phosphatidylcholine resynthesis via glycerophosphocholine: 1, 3
- cytidine-5'-diphosphate-glycerol biosynthesis: 1, 4
- lychnose and isolychnose biosynthesis: 1, 1
- stachyose biosynthesis: 1, 1
- stellariose and mediose biosynthesis: 1, 1
- cutin biosynthesis: 1, 1
- palmitate biosynthesis (animals and fungi, cytoplasm): 1, 1
- sporopollenin precursors biosynthesis: 1, 1
- CMP-2-keto-3-deoxy-D-glycero-D-galacto-nononate biosynthesis: 1, 1
- mannitol degradation II: 1, 1
- 2-deoxy-D-ribose degradation II: 1, 1
- S-methyl-5'-thioadenosine degradation IV: 1, 1
- D-xylose degradation II: 1, 4
- phospholipid remodeling (phosphatidylethanolamine, yeast): 1, 3
- adenosylcobalamin salvage from cobalamin: 1, 1
- L-ascorbate biosynthesis VI (engineered pathway): 1, 1
- glucose degradation (oxidative): 1, 1
- sorbitol biosynthesis II: 1, 1
- acrylate degradation: 1, 1
- 4-coumarate degradation (aerobic): 1, 4
- 4-coumarate degradation (anaerobic): 1, 4
- 4-hydroxybenzoate biosynthesis III (plants): 1, 4
- flavonoid biosynthesis: 1, 4
- flavonoid di-C-glucosylation: 1, 4
- naringenin biosynthesis (engineered): 1, 4
- phaselate biosynthesis: 1, 4
- rosmarinic acid biosynthesis I: 1, 4
- umbelliferone biosynthesis: 1, 4
- sedoheptulose bisphosphate bypass: 1, 5
- dimethyl sulfide degradation I: 1, 1
- 2-amino-3-carboxymuconate semialdehyde degradation to glutaryl-CoA: 1, 5
- L-lysine degradation XI (mammalian): 1, 5
- caffeoylglucarate biosynthesis: 1, 4
- trans-caffeate degradation (aerobic): 1, 4
- phosphatidylcholine biosynthesis III: 1, 1
- phosphatidylserine and phosphatidylethanolamine biosynthesis I: 1, 2
- lycopadiene biosynthesis: 1, 1
- ferulate degradation: 1, 4
- L-lysine degradation V: 1, 1
- cinnamoyl-CoA biosynthesis: 1, 4
- L-lysine degradation III: 1, 2
- indole-3-acetate biosynthesis VI (bacteria): 1, 1
- menaquinol-4 biosynthesis II: 1, 1
- sinapate ester biosynthesis: 1, 1
- beta-alanine biosynthesis I: 1, 2
- L-arginine degradation X (arginine monooxygenase pathway): 1, 3
- lanosterol biosynthesis: 1, 1
- L-cysteine biosynthesis VI (from L-methionine): 1, 3
- L-carnitine biosynthesis: 1, 4
- L-lysine biosynthesis IV: 1, 1
- coenzyme B biosynthesis: 1, 1
- 6-hydroxymethyl-dihydropterin diphosphate biosynthesis IV (Plasmodium): 1, 1
- 6-hydroxymethyl-dihydropterin diphosphate biosynthesis V (Pyrococcus): 1, 1
- cyclohexanol degradation: 1, 1
- 3-chlorocatechol degradation II (ortho): 1, 1
- 4-chlorocatechol degradation: 1, 1
- erythro-tetrahydrobiopterin biosynthesis I: 1, 5
- erythro-tetrahydrobiopterin biosynthesis II: 1, 5
- threo-tetrahydrobiopterin biosynthesis: 1, 5
- lipid IVA biosynthesis (E. coli): 1, 1
- ubiquinol-6 biosynthesis from 4-aminobenzoate (yeast): 1, 1
- ubiquinol-6 bypass biosynthesis (eukaryotic): 1, 1
- lactose degradation II: 1, 1
- isopenicillin N biosynthesis: 1, 1
- luteolinidin 5-O-glucoside biosynthesis: 1, 1
- coumarin biosynthesis (via 2-coumarate): 1, 6
- leucodelphinidin biosynthesis: 1, 1
- adenosylcobinamide-GDP biosynthesis from cobyrinate a,c-diamide: 1, 1
- 3,5-dichlorocatechol degradation: 1, 1
- acrylonitrile degradation I: 1, 3
- limonene degradation IV (anaerobic): 1, 4
- lupeol biosynthesis: 1, 1
- avenacin A-1 biosynthesis: 1, 1
- ginsenosides biosynthesis: 1, 1
- glycyrrhetinate biosynthesis: 1, 1
- oleanolate biosynthesis: 1, 1
- soybean saponin I biosynthesis: 1, 1
- alpha-amyrin biosynthesis: 1, 1
- apigeninidin 5-O-glucoside biosynthesis: 1, 1
- 3,4,6-trichlorocatechol degradation: 1, 1
- 3-chlorocatechol degradation I (ortho): 1, 1
- methylsalicylate degradation: 1, 1
- L-phenylalanine degradation I (aerobic): 1, 1
- L-tyrosine biosynthesis IV: 1, 1
- rosmarinic acid biosynthesis II: 1, 1
- cholesterol biosynthesis (plants): 1, 1
- patulin biosynthesis: 1, 4
- ubiquinol-9 biosynthesis (eukaryotic): 1, 1
- ubiquinol-9 biosynthesis (prokaryotic): 1, 1
- L-cysteine biosynthesis IX (Trichomonas vaginalis): 1, 6
- L-cysteine biosynthesis VIII (Thermococcus kodakarensis): 1, 6
- proanthocyanidins biosynthesis from flavanols: 1, 1
- lactucaxanthin biosynthesis: 1, 2
- cis-genanyl-CoA degradation: 1, 1
- juvenile hormone III biosynthesis I: 1, 4
- juvenile hormone III biosynthesis II: 1, 4
- aminopropylcadaverine biosynthesis: 1, 1
- hyoscyamine and scopolamine biosynthesis: 1, 1
- superpathway of hyoscyamine and scopolamine biosynthesis: 1, 1
- 2,4-dichlorotoluene degradation: 1, 1
- hexaprenyl diphosphate biosynthesis: 1, 1
- nonaprenyl diphosphate biosynthesis I: 1, 1
- uracil degradation III: 1, 1
- parkeol biosynthesis: 1, 1
- queuosine biosynthesis I (de novo): 1, 1
- queuosine biosynthesis III (queuosine salvage): 1, 1
- fumitremorgin C biosynthesis: 1, 1
- eumelanin biosynthesis: 1, 0
- 1,8-cineole degradation: 1, 0
- morphine biosynthesis: 1, 0
- amaranthin biosynthesis: 1, 0
- limonene degradation II (L-limonene): 1, 0
- limonene degradation I (D-limonene): 1, 0
- lotaustralin biosynthesis: 1, 0
- linamarin biosynthesis: 1, 0
- prunasin and amygdalin biosynthesis: 1, 0
- formaldehyde oxidation III (mycothiol-dependent): 1, 0
- 5-hydroxymethylfurfural degradation: 1, 0
- L-cysteine degradation II: 1, 0
- L-serine degradation: 1, 0
- L-tryptophan degradation II (via pyruvate): 1, 0
- felinine and 3-methyl-3-sulfanylbutan-1-ol biosynthesis: 1, 0
- phenazine-1-carboxylate biosynthesis: 1, 0
- Phenylalanine, tyrosine and tryptophan biosynthesis: 1, 2
- Glyoxylate and dicarboxylate metabolism: 1, 1
- Methane metabolism: 1, 1
- Taurine and hypotaurine metabolism: 1, 1
- Pantothenate and CoA biosynthesis: 1, 1
- Caffeine metabolism: 1, 1
- Cutin, suberine and wax biosynthesis: 1, 1
- Phosphonate and phosphinate metabolism: 1, 1
- Degradation of flavonoids: 1, 6
- Ubiquinone and other terpenoid-quinone biosynthesis: 1, 0
- Nitrotoluene degradation: 1, 0
- arachidonate biosynthesis II (bacteria): 1, 0
- S-methyl-5-thio-alpha-D-ribose 1-phosphate degradation II: 1, 0
- CDP-diacylglycerol synthesis, chloroplast: 1, 1
- phosphatidylglycerophosphate synthesis, chloroplast: 1, 1
- CDP-diacylglycerol synthesis, endoplasmic reticulum: 1, 1
- phosphatidylinositol synthesis, endoplasmic reticulum: 1, 1
- demand: 1, 0
- import: 1, 0
- homofuraneol biosynthesis: 1, 3
- thiosulfate disproportionation IV (rhodanese): 1, 2
- arsenate detoxification I (mammalian): 1, 2
- pyruvate fermentation to (R)-acetoin I: 1, 4
- pyruvate fermentation to (S)-acetoin: 1, 4
- acetyl-CoA biosynthesis III (from citrate): 1, 2
- indole-3-acetate biosynthesis III (bacteria): 1, 2
- indole-3-acetate biosynthesis IV (bacteria): 1, 2
- phytate degradation I: 1, 3
- mycobacterial sulfolipid biosynthesis: 1, 4
- spermine and spermidine degradation II: 1, 3
- oleate biosynthesis II (animals and fungi): 1, 2
- Lysine biosynthesis: 1, 3
- Sphingolipid metabolism: 1, 2
- dissimilatory sulfate reduction I (to hydrogen sufide)): 1, 5
- dissimilatory sulfate reduction II (to thiosulfate): 1, 5
- sulfite oxidation III: 1, 5
- L-isoleucine biosynthesis V: 1, 2
- L-isoleucine degradation I: 1, 2
- L-isoleucine degradation II: 1, 2
- GDP-glucose biosynthesis: 1, 2
- glycogen biosynthesis III (from alpha-maltose 1-phosphate): 1, 2
- glycogen degradation I: 1, 2
- glycogen degradation II: 1, 2
- starch degradation III: 1, 2
- starch degradation V: 1, 2
- streptomycin biosynthesis: 1, 2
- trehalose degradation V: 1, 2
- superpathway of photosynthetic hydrogen production: 1, 7
- Fe(II) oxidation: 1, 12
- NADH to cytochrome bd oxidase electron transfer I: 1, 12
- NADH to cytochrome bo oxidase electron transfer I: 1, 12
- ATP biosynthesis: 1, 14
- L-arginine degradation V (arginine deiminase pathway): 1, 1
- L-phenylalanine degradation II (anaerobic): 1, 6
- L-phenylalanine degradation III: 1, 6
- L-phenylalanine degradation VI (Stickland reaction): 1, 6
- O-Antigen nucleotide sugar biosynthesis: 1, 1
- acetyl-CoA biosynthesis II (NADP-dependent pyruvate dehydrogenase): 1, 2
- L-aspartate biosynthesis: 1, 2
- L-aspartate degradation I: 1, 2
- L-glutamate degradation II: 1, 2
- L-leucine degradation III: 1, 2
- L-leucine degradation IV (Stickland reaction): 1, 2
- fermentation to 2-methylbutanoate: 1, 1
- pyruvate fermentation to propanoate II (acrylate pathway): 1, 1
- (Z)-phenylmethanethial S-oxide biosynthesis: 1, 0
- alliin metabolism: 1, 0
- ethiin metabolism: 1, 0
- methiin metabolism: 1, 0
- propanethial S-oxide biosynthesis: 1, 0
- 2-aminoethylphosphonate degradation I: 1, 1
- 2-deoxy-alpha-D-ribose 1-phosphate degradation: 1, 1
- 2-hydroxypenta-2,4-dienoate degradation: 1, 1
- L-threonine degradation IV: 1, 1
- acetylene degradation (anaerobic): 1, 1
- ethanol degradation I: 1, 1
- ethanolamine utilization: 1, 1
- sulfoacetaldehyde degradation IV: 1, 1
- triethylamine degradation: 1, 1
- conversion of succinate to propanoate: 1, 1
- Carbon fixation in photosynthetic organisms: 1, 2
- Biotin metabolism: 1, 1
- hydrogen sulfide biosynthesis II (mammalian): 1, 7
- D-serine metabolism: 1, 1
- vancomycin resistance II: 1, 1
- D-sorbitol biosynthesis I: 1, 2
- sucrose biosynthesis III: 1, 2
- sucrose degradation III (sucrose invertase): 1, 2
- ophthalmate biosynthesis: 1, 2

Biomass reaction biomass_auto_100: 0.057073 acetate + 0.155931 L-arginine + 0.00071377 D-Glucose + 0.00563493 D-Galactose + 0.00014589 D-Mannose + 0.00085404 9'-cis-neoxanthin + 0.00046584 zeaxanthin + 0.0417064 L-cysteine + 0.00729136 dATP + 0.0128861 dGTP + 0.214242 glycine + 0.0713559 GTP + 0.0506023 L-histidine + 0.0628043 L-isoleucine + 0.381651 L-alanine + 0.110787 L-aspartate + 0.0782272 L-lysine + 0.0317634 Lipid + 0.154347 L-proline + 0.163316 L-serine + 0.00988739 sucrose + 0.107959 L-threonine + 0.0352377 L-tryptophan + 0.00729944 dTTP + 0.0475059 L-tyrosine + 0.0404201 UTP + 10.7674 H2O + 10.8078 ATP + 0.139804 L-glutamine + 0.145787 L-glutamate + 0.153276 L-valine + 0.0471998 L-methionine + 0.0715349 CTP + 0.0656243 L-phenylalanine + 0.00217393 beta-carotene + 0.0129184 dCTP + 0.0509342 L-asparagine + 0.0417977 chlorophyll a + 0.249455 L-leucine + 0.0007764 alpha-carotene + 0.00054348 violaxanthin + 0.00015528 antheraxanthin + 0.00194101 lutein + 1.68088 Starch + 0.0193994 chlorophyll b => 10.7674 phosphate + 10.7674 H+ + 10.7674 ADP

Biomass reaction biomass_auto_3k: 0.057073 acetate [cytoplasm] + 0.219993 L-arginine [cytoplasm] + 0.07186 L-asparagine [chloroplast] + 15.1039 ATP [mitochondrion] + 0.00145728 D-Glucose [cytoplasm] + 0.0085223 D-Galactose [cytoplasm] + 0.00046671 D-Mannose [cytoplasm] + 1.36935 Starch [chloroplast] + 0.0206542 chlorophyll a [chloroplast] + 0.0045615 chlorophyll b [chloroplast] + 0.00085404 9'-cis-neoxanthin [cytoplasm] + 0.0007764 alpha-carotene [endoplasmicReticulum] + 0.00194101 lutein [endoplasmicReticulum] + 0.00217393 beta-carotene [chloroplast] + 0.00046584 zeaxanthin [cytoplasm] + 0.00015528 antheraxanthin [chloroplast] + 0.00054348 violaxanthin [chloroplast] + 0.0564787 CTP [endoplasmicReticulum] + 0.058841 L-cysteine [cytoplasm] + 0.0020036 dATP [cytoplasm] + 0.00354987 dCTP [mitochondrion] + 0.00354099 dGTP [cytoplasm] + 0.197242 L-glutamine [mitochondrion] + 0.205682 L-glutamate [mitochondrion] + 0.302261 glycine [cytoplasm] + 0.0563374 GTP [cytoplasm] + 0.0713917 L-histidine [cytoplasm] + 0.0886067 L-isoleucine [cytoplasm] + 0.538449 L-alanine [cytoplasm] + 0.156302 L-aspartate [cytoplasm] + 0.351941 L-leucine [mitochondrion] + 0.110366 L-lysine [cytoplasm] + 0.0317634 Lipid [cytoplasm] + 0.0665913 L-methionine [mitochondrion] + 0.0925853 L-phenylalanine [mitochondrion] + 0.217758 L-proline [cytoplasm] + 0.230413 L-serine [cytoplasm] + 0.0103245 sucrose [cytoplasm] + 0.152313 L-threonine [cytoplasm] + 0.0497148 L-tryptophan [cytoplasm] + 0.00200582 dTTP [cytoplasm] + 0.0670232 L-tyrosine [cytoplasm] + 0.0319127 UTP [cytoplasm] + 0.216247 L-valine [mitochondrion] + 15.072 H2O [chloroplast] => 15.072 ADP [mitochondrion] + 15.072 H+ [mitochondrion] + 15.072 phosphate [chloroplast]